Organism: Musa acuminata
Source: MapMan bin assignment (PLAZA 5.0)

Genes assigned to this bin (42):
Ma04_g29280, Ma06_g31170, Ma09_g08340, Ma02_g08280, Ma06_g27330, Ma03_g15160, Ma04_g35930, Ma02_g09730, Ma07_g07780, Ma06_g17550, Ma11_g11500, Ma09_g05250, Ma05_g31700, Ma05_g19800, Ma08_g31800, Ma03_g30960, Ma04_g13880, Ma02_g12910, Ma04_g06920, Ma08_g22430, Ma02_g10030, Ma04_g19400, Ma10_g05120, Ma05_g29940, Ma10_g16000,
Ma04_g22630, Ma05_g21090, Ma03_g22480, Ma01_g08490, Ma02_g15820, Ma08_g15200, Ma08_g02550, Ma03_g20200, Ma08_g01550, Ma04_g37890, Ma09_g26340, Ma08_g17960, Ma01_g04260, Ma06_g33600, Ma02_g19440, Ma04_g24830, Ma07_g01370

MapMan bin: Multi-process regulation > calcium-dependent signalling > calcium sensor and kinase (CPK)
Identifier: 27.7.4
Parent bin: Multi-process regulation > calcium-dependent signalling
